1,4-dihydroxy-2-naphthoate biosynthesis in Alloprevotella rava F0323

Class: Quinol/quinone metabolism. Proteins placed by automatic annotation (unreviewed entries).

Sub-pathway: 1,4-dihydroxy-2-naphthoate from chorismate
Step 6 of 7: 1,4-dihydroxy-2-naphthoyl-CoA synthase (EC 4.1.3.36). Genes: menB (HMPREF9332_01547, G5GDB8)
  2-succinylbenzoyl-CoA + H(+) = 1,4-dihydroxy-2-naphthoyl-CoA + H2O [RHEA:26562]
